# Ratnp-3b
Organism: Rattus norvegicus (translated from human by orthology)
Evidence: text mining, prediction, high-throughput screens or automatic expansion of pathway diagrams; not curated as such by hand
Identifier: Q9Z1F1
Protein name: Neutrophil antibiotic peptide NP-3B

Text-mined or predicted regulation:
- Transcription factors without a cited paper, each regulates transcription of Ratnp-3b: A0A8I5ZMQ8, Gata3 [PAZAR, DoRothEA confidence D]